A KEGG organism pathway
Organism: Evansella cellulosilytica (Prokaryotes > Bacteria > Bacilli > Evansella)
Projected from a reference pathway through KEGG orthologs, so not all of it need apply to this organism.

Genes:
Bcell_2504: flagellar hook-basal body complex subunit FliE [K02408]
Bcell_2503: flagellar M-ring protein FliF [K02409]
Bcell_2502: flagellar motor switch protein FliG [K02410]
Bcell_2501: flagellar assembly protein FliH/type III secretion system HrpE [K02411]
Bcell_2500: ATPase, FliI/YscN family [K02412; EC 7.4.2.8]
Bcell_2499: flagellar export protein FliJ [K02413]
Bcell_2497: Flagellar hook-length control protein-like, C-terminal domain [K02414]
Bcell_2492: flagellar basal body-associated protein FliL [K02415]
Bcell_2491: flagellar motor switch protein FliM [K02416]
Bcell_2490: CheC, inhibitor of MCP methylation / FliN fusion protein [K02417]
Bcell_2488: flagellar biosynthetic protein FliO [K02418]
Bcell_2487: flagellar biosynthetic protein FliP [K02419]
Bcell_2486: flagellar biosynthetic protein FliQ [K02420]
Bcell_2485: flagellar biosynthetic protein FliR [K02421]
Bcell_2483: flagellar biosynthesis protein FlhA [K02400]
Bcell_2484: flagellar biosynthetic protein FlhB [K02401]
Bcell_2506: flagellar basal-body rod protein FlgB [K02387]
Bcell_2505: flagellar basal-body rod protein FlgC [K02388]
Bcell_2496: flagellar hook capping protein [K02389]
Bcell_2494: flagellar hook-basal body protein [K02390]
Bcell_4044: flagellar hook-basal body protein [K02391]
Bcell_4043: flagellar hook-basal body protein [K02392]
Bcell_3625: flagellar hook-associated protein FlgK [K02396]
Bcell_3624: flagellar hook-associated protein 3 [K02397]
Bcell_1753: flagellin domain protein [K02406]
Bcell_3619: flagellin domain protein [K02406]
Bcell_3601: flagellar hook-associated 2 domain-containing protein [K02407]
Bcell_1752: flagellar protein FliS [K02422]
Bcell_3600: flagellar protein FliS [K02422]
Bcell_3599: hypothetical protein [K02423]
Bcell_3272: MotA/TolQ/ExbB proton channel [K02556]
Bcell_3271: OmpA/MotB domain protein [K02557]
Bcell_3627: Anti-sigma-28 factor FlgM family protein [K02398]
Bcell_1616: RNA polymerase, sigma 70 subunit, RpoD subfamily [K03086]
Bcell_3523: RNA polymerase, sigma 54 subunit, RpoN [K03092]
Bcell_2474: RNA polymerase, sigma 28 subunit, FliA/WhiG [K02405]

The pathway described above: Flagellar assembly - Evansella cellulosilytica
KEGG pathway bco02040
Class: Cellular Processes > Cell motility

Related pathways:
Bacterial chemotaxis; Bacterial secretion system
